Cellular respiration > oxidative phosphorylation > NADH dehydrogenase complex > non-core modules > beta subcomplex > component NDUFB10
Brassica rapa, MapMan bin assignment (PLAZA 5.0)

Identifier: 2.4.1.4.2.8
Parent bin: Cellular respiration > oxidative phosphorylation > NADH dehydrogenase complex > non-core modules > beta subcomplex

Genes assigned to this bin (3):
- BraA01t03675Z
- BraA03t13222Z
- BraA05t21962Z
